Pathway: Protein export - Aquirufa nivalisilvae
KEGG pathway psez03060
Organism: Aquirufa nivalisilvae (Prokaryotes > Bacteria > Bacteroidota > Aquirufa)
Genes are placed on KEGG's reference pathway by orthology. The organism may not use every step.
Class: Genetic Information Processing > Folding, sorting and degradation

The protein export is the active transport of proteins from the cytoplasm to the exterior of the cell, or to the periplasmic compartment in Gram-negative bacteria. The sec dependent pathway is the general protein export system that transports newly synthesized proteins into or across the cell membrane. The translocation channel is formed from a conserved trimeric membrane protein complex, called the Sec61/SecY complex. The twin-arginine translocation (Tat) pathway is another protein transport system that transports folded proteins in bacteria, archaea, and chloroplasts. Many Tat systems comprise three functionally different membrane proteins, TatA, TatB, and TatC, but TatA and TatE seem to have overlapping functions, with TatA having by far the more important role.

Genes:
- HME7025_02417: Protein translocase subunit SecY [K03076]
- HME7025_00321: hypothetical protein [K03073]
- HME7025_01382: hypothetical protein [K03075]
- HME7025_00700: Protein translocase subunit SecD [K12257]
- HME7025_01920: UPF0092 membrane protein [K03210]
- HME7025_01351: Membrane protein insertase YidC [K03217]
- HME7025_00844: Protein translocase subunit SecA [K03070; EC 7.4.2.8]
- HME7025_00500: Signal recognition particle protein [K03106; EC 3.6.5.4]
- HME7025_02307: Signal recognition particle receptor FtsY [K03110]
- HME7025_01282: Sec-independent protein translocase protein TatA [K03116]
- HME7025_00387: Sec-independent protein translocase protein TatC [K03118]
- lepB (HME7025_01265): Signal peptidase I [K03100; EC 3.4.21.89]
- lspA (HME7025_00857): Signal peptidase II [K03101; EC 3.4.23.36]
